Tricarboxylic acid cycle in Neogale vison

Class: Carbohydrate metabolism. Proteins placed by automatic annotation (unreviewed entries).

Sub-pathway: isocitrate from oxaloacetate
Step 1 of 2: citrate synthase (unknown stereospecificity) (EC 2.3.3.16); citrate (Si)-synthase (EC 2.3.3.1). Genes: CISY (U6CUM8), CS (A0A8C7BZX9)
  oxaloacetate + acetyl-CoA + H2O = citrate + CoA + H(+) [RHEA:16845]
Step 2 of 2: aconitate hydratase (EC 4.2.1.3). Genes: ACO2 (A0A8C7A615)
  citrate = D-threo-isocitrate [RHEA:10336]

Sub-pathway: succinyl-CoA from 2-oxoglutarate (dehydrogenase route)
Step 1 of 1: dihydrolipoyllysine-residue succinyltransferase (EC 2.3.1.61). Genes: DLST (A0A8C7BFY4)
  N(6)-[(R)-dihydrolipoyl]-L-lysyl-[protein] + succinyl-CoA = N(6)-[(R)-S(8)-succinyldihydrolipoyl]-L-lysyl-[protein] + CoA [RHEA:15213]

Sub-pathway: succinate from succinyl-CoA (ligase route)
Step 1 of 1: succinate--CoA ligase (ADP-forming) (EC 6.2.1.5). Genes: SUCB1 (U6DBZ0), ENSNVIG00000011068.1 (A0A8C7B2A9)
  succinate + ATP + CoA = succinyl-CoA + ADP + phosphate [RHEA:17661]
Step 1 of 1: succinate--CoA ligase (ADP-forming) (EC 6.2.1.5); succinate--CoA ligase (GDP-forming) (EC 6.2.1.4). Genes: SUCLG1 (A0A8C7BXL3)
  succinate + ATP + CoA = succinyl-CoA + ADP + phosphate [RHEA:17661]
  GTP + succinate + CoA = succinyl-CoA + GDP + phosphate [RHEA:22120]
Step 1 of 1: succinate--CoA ligase (GDP-forming) (EC 6.2.1.4). Genes: E9PDQ8 (U6DZG9), SUCLG2 (A0A8C7AUS5)
  GTP + succinate + CoA = succinyl-CoA + GDP + phosphate [RHEA:22120]

Sub-pathway: fumarate from succinate (eukaryal route)
Step 1 of 1: succinate dehydrogenase (EC 1.3.5.1). Genes: SDHA (A0A8C7BT03)
  a quinone + succinate = fumarate + a quinol [RHEA:40523]
Step 1 of 1: succinate dehydrogenase (EC 1.3.5.1). Genes: SDHA (A0A8C7BSZ0)
  a quinone + succinate = fumarate + a quinol [RHEA:40523]
  (R)-malate + a quinone = enol-oxaloacetate + a quinol [RHEA:79827]
  (S)-malate + a quinone = enol-oxaloacetate + a quinol [RHEA:79831]
  a ubiquinone + succinate = a ubiquinol + fumarate [RHEA:13713]
Step 1 of 1: succinate dehydrogenase (EC 1.3.5.1). Genes: SDHB (A0A8C7B4U9)
  a quinone + succinate = fumarate + a quinol [RHEA:40523]
  (S)-malate + a quinone = enol-oxaloacetate + a quinol [RHEA:79831]
  (R)-malate + a quinone = enol-oxaloacetate + a quinol [RHEA:79827]
Step 1 of 1: succinate dehydrogenase (EC 1.3.5.1). Genes: SDHA (A0A8C7BTB2)
  a quinone + succinate = fumarate + a quinol [RHEA:40523]
  (S)-malate + a quinone = enol-oxaloacetate + a quinol [RHEA:79831]
  (R)-malate + a quinone = enol-oxaloacetate + a quinol [RHEA:79827]
  a ubiquinone + succinate = a ubiquinol + fumarate [RHEA:13713]
Step 1 of 1: succinate dehydrogenase (EC 1.3.5.1). Genes: D6RFM5 (U6DR27)
  (R)-malate + a quinone = enol-oxaloacetate + a quinol [RHEA:79827]
  (S)-malate + a quinone = enol-oxaloacetate + a quinol [RHEA:79831]
  a ubiquinone + succinate = a ubiquinol + fumarate [RHEA:13713]

Sub-pathway: (S)-malate from fumarate
Step 1 of 1: fumarate hydratase (EC 4.2.1.2). Genes: FUMH (U6E193), ENSNVIG00000002008.1 (A0A8C7A671)
  (S)-malate = fumarate + H2O [RHEA:12460]

Not placed at a step:
Other members. Genes: ENSNVIG00000011068.1 (A0A8C7B230), CS (A0A8C7BX37)
